Ethanolamine degradation in Vreelandella nigrificans

Class: Amine and polyamine degradation. Proteins placed by automatic annotation (unreviewed entries).

Member: ethanolamine ammonia-lyase (EC 4.3.1.7). Genes: eutB (CPA45_03890, A0A2A4HPM4), eutC (CPA45_03895, A0A2A4HS07)
  ethanolamine = acetaldehyde + NH4(+) [RHEA:15313]
